Ascorbate and aldarate metabolism in Klebsiella pneumoniae ERR2221368
Subsystem of AGORA2 Klebsiella pneumoniae ERR2221368, a genome-scale metabolic model of Klebsiella pneumoniae ERR2221368, version 2.01. It holds 6 reactions and 4 genes.
Reactions are grouped by the subsystem they have in other AGORA2 strains.

1. L-ascorbate 6-phosphate lactonase, EC 3.1.1.-
   L-ascorbate-6-phosphate + H2O -> 3-keto-L-gulonate-6-phosphate + H+  (cytoplasm)
   Genes: ERR2221368.contigs.RAST.CDS.1174

2. galactarate dehydratase, EC 4.2.1.42
   D-Galactarate -> 5-Dehydro-4-deoxy-D-glucarate + H2O  (cytoplasm)
   Genes: ERR2221368.contigs.RAST.CDS.918

3. 5-dehydro-4-deoxyglucarate aldolase, EC 4.1.2.20
   5-Dehydro-4-deoxy-D-glucarate -> 2-Hydroxy-3-oxopropanoate + Pyruvate  (cytoplasm)
   Genes: ERR2221368.contigs.RAST.CDS.915

4. 2-dehydro-3-deoxyglucarate aldolase (EC 4.1.2.20)
   2-Hydroxy-3-oxopropanoate + Pyruvate <-> 2-Dehydro-3-deoxy-D-glucarate  (cytoplasm)
   Genes: ERR2221368.contigs.RAST.CDS.915

5. glucarate dehydratase, EC 4.2.1.40
   D-glucarate(2-) -> 5-Dehydro-4-deoxy-D-glucarate + H2O  (cytoplasm)
   Genes: ERR2221368.contigs.RAST.CDS.3306

6. D-glucarate hydro-lyase, EC 4.2.1.40
   D-glucarate(2-) -> 2-Dehydro-3-deoxy-D-glucarate + H2O  (cytoplasm)
   Genes: ERR2221368.contigs.RAST.CDS.3306

Genes: ERR2221368.contigs.RAST.CDS.915, ERR2221368.contigs.RAST.CDS.1174, ERR2221368.contigs.RAST.CDS.918, ERR2221368.contigs.RAST.CDS.3306